FAD biosynthesis in Bacillus tequilensis

Class: Cofactor biosynthesis. Proteins placed by automatic annotation (unreviewed entries).

Sub-pathway: FAD from FMN
Step 1 of 1: FAD synthase (EC 2.7.7.2); riboflavin kinase (EC 2.7.1.26). Genes: ribF (G4P54_08695, A0A6H0WIT6)
  FMN + ATP + H(+) = FAD + diphosphate [RHEA:17237]
  riboflavin + ATP = FMN + ADP + H(+) [RHEA:14357]
